# Protein homeostasis > ubiquitin-proteasome system > 26S proteasome > 20S core particle > beta-type components > component beta type-2

Organism: Marchantia polymorpha
Source: MapMan bin assignment (MapMan store resource 538)

Genes assigned to this bin (1):
- mapoly0005s0254

Identifier: 19.2.5.1.2.2
Parent bin: Protein homeostasis > ubiquitin-proteasome system > 26S proteasome > 20S core particle > beta-type components
